MapMan bin: RNA processing > RNA modification > tRNA methylation > tRNA cytidine-methyltransferase (TRM4)
Species: Actinidia chinensis
Database: MapMan bin assignment (PLAZA 5.0)
Identifier: 16.5.7.9
Parent bin: RNA processing > RNA modification > tRNA methylation

Genes assigned to this bin (1):
- Actinidia19997
